N(7)-methylguanine-tRNA biosynthesis in Mycolicibacterium iranicum

Class: tRNA modification. Proteins placed by automatic annotation (unreviewed entries).

Member: tRNA (guanine(46)-N(7))-methyltransferase (EC 2.1.1.33). Genes: trmB (FHR72_000274, A0A839PZ88)
  guanosine(46) in tRNA + S-adenosyl-L-methionine = N(7)-methylguanosine(46) in tRNA + S-adenosyl-L-homocysteine [RHEA:42708]
